Klebsiella quasipneumoniae SWMUF35
==================================

Carbohydrate-active enzymes of this genome, by CAZy family (locus or protein name [GenBank protein]).
Taxonomy ID: 1463165
Lineage: cellular organisms; Bacteria; Pseudomonadati; Pseudomonadota; Gammaproteobacteria; Enterobacterales; Enterobacteriaceae; Klebsiella; Klebsiella pneumoniae complex
Glycoside Hydrolases (GH) in 65 proteins; GlycosylTransferases (GT) in 42 proteins; Polysaccharide Lyases (PL) in 1 proteins; Carbohydrate Esterases (CE) in 5 proteins; Carbohydrate-Binding Modules (CBM) in 11 proteins

GH1
  IT777_05155 [QQX97188.1]
  IT777_04330 [QQX97032.1]
  IT777_12165 [QQX98445.1]
  IT777_06540 [QQX97438.1]
  IT777_11215 [QQX98268.1]
  IT777_07835 (AscB) [QQX97667.1]
  IT777_16935 [QQX94794.1]
  IT777_03855 (BglA) [QQX96949.1]
GH2
  IT777_14120 [QQX94283.1]
  IT777_12965 [QQX94075.1]
GH3
  IT777_07875 (BglX) [QQX97675.1]
  IT777_15535 (NagZ) [QQX94535.1]
  IT777_05640 [QQX97275.1]
GH4
  IT777_14780 [QQX94398.1]
  IT777_12565 [QQX98516.1]
  IT777_23080 [QQX95908.1]
  IT777_00440 [QQX96314.1]
  IT777_00075 [QQX96248.1]
  IT777_14185 [QQX94294.1]
GH8
  IT777_01140 (BcsZ) [QQX96444.1]
  IT777_01100 [QQX96436.1]
GH13
  IT777_00865 [QQX96395.1]
  IT777_22440 (TreC) [QQX95794.1]
  IT777_08780 (AmyA) [QQX97834.1]
  IT777_11815 [QQX98380.1]
GH18
  IT777_14950 [QQX94430.1]
GH19
  IT777_10950 [QQX98220.1]
  IT777_10960 (fragment) [QQX98222.1]
GH23
  IT777_03570 (MltC) [QQX96894.1]
  IT777_23325 [QQX95951.1]
  IT777_06215 (MltF) [QQX97377.1]
  IT777_09580 (EmtA) [QQX97973.1]
  IT777_21445 (SltY) [QQX95617.1]
GH23+CBM50+CBM50
  IT777_20200 (MltD) [QQX95386.1]
GH24
  IT777_08930 [QQX97856.1]
GH31
  IT777_16910 [QQX94789.1]
GH32
  IT777_04265 [QQX98568.1]
  IT777_18690 [QQX95105.1]
GH33
  IT777_12850 [QQX94054.1]
GH36
  IT777_24485 [QQX96154.1]
GH37
  IT777_09590 [QQX97975.1]
  IT777_01200 [QQX96455.1]
GH42
  IT777_19125 [QQX95186.1]
GH43
  IT777_20775 [QQX95487.1]
GH43+CBM91
  IT777_22100 [QQX95732.1]
GH53
  IT777_19130 [QQX95187.1]
GH77
  IT777_01700 (MalQ) [QQX96549.1]
GH78
  IT777_11885 [QQX98648.1]
GH102
  IT777_04690 (MltA) [QQX97099.1]
GH103
  IT777_05270 (MltB) [QQX97209.1]
GH105
  IT777_09110 [QQX97886.1]
GH108
  IT777_14370 [QQX94325.1]
GH127
  IT777_00840 [QQX96390.1]
GH186
  IT777_15745 (MdoG) [QQX94571.1]
  IT777_11290 [QQX98283.1]
GHnc
  IT777_27085 [QQX99200.1]
  IT777_14240 [QQX94305.1]
  IT777_00870 [QQX96396.1]
  IT777_26205 (fragment) [QQX98851.1]
  IT777_15580 (YceG) [QQX94543.1]
GT2
  IT777_01080 (BcsA) [QQX96432.1]
  IT777_01400 [QQX96494.1]
  IT777_00650 [QQX96354.1]
  IT777_01320 (ArnC) [QQX96478.1]
  IT777_00725 [QQX96369.1]
  IT777_00660 [QQX96356.1]
  IT777_15740 (MdoH) [QQX94570.1]
  IT777_01130 (BcsA) [QQX96442.1]
  IT777_23030 (PgaC) [QQX95899.1]
GT4
  IT777_00670 [QQX96358.1]
  IT777_08205 [QQX97733.1]
  IT777_08295 [QQX97749.1]
  IT777_08190 [QQX97730.1]
  IT777_08195 [QQX97731.1]
  IT777_08300 [QQX97750.1]
  IT777_00665 [QQX96357.1]
GT4+GT4
  IT777_08290 (WbdA) [QQX97748.1]
GT5
  IT777_01660 (GlgA) [QQX96541.1]
GT9
  IT777_00675 (RfaQ) [QQX96359.1]
  IT777_00700 (RfaC) [QQX96364.1]
  IT777_00705 (RfaF) [QQX96365.1]
  IT777_00685 [QQX96361.1]
  IT777_15105 [QQX98687.1]
GT19
  IT777_20355 (LpxB) [QQX95409.1]
GT20
  IT777_09095 (OtsA) [QQX97883.1]
GT26
  IT777_24045 (RffM) [QQX96074.1]
GT28
  IT777_20875 (MurG) [QQX95507.1]
GT30
  IT777_00655 (WaaA) [QQX96355.1]
GT35
  IT777_01665 (GlgP) [QQX96542.1]
  IT777_01695 (MalP) [QQX96548.1]
  IT777_16080 [QQX94635.1]
GT51
  IT777_06390 (PbpC) [QQX97408.1]
  IT777_20510 (MrcB) [QQX95439.1]
  IT777_02520 (MtgA) [QQX96702.1]
  IT777_01795 (MrcA) [QQX96568.1]
GT56
  IT777_24055 [QQX96076.1]
GT73
  IT777_00695 [QQX96363.1]
GT83
  IT777_01335 (ArnT) [QQX96481.1]
GT119
  IT777_20880 (FtsW) [QQX95508.1]
  IT777_17875 (MrdB) [QQX94953.1]
GT120
  IT777_24050 (WzyE) [QQX96075.1]
GT121
  IT777_00690 [QQX96362.1]
PL22
  IT777_04235 [QQX97016.1]
CE4
  IT777_12100 (PuuE) [QQX98433.1]
CE4+GH153
  IT777_23025 (PgaB) [QQX95898.1]
CE8
  IT777_17240 [QQX94852.1]
CE9
  IT777_17715 (NagA) [QQX94930.1]
CE11
  IT777_20845 (LpxC) [QQX95501.1]
CBM34+GH13
  IT777_19575 (MalZ) [QQX95272.1]
CBM41+CBM48+GH13
  IT777_20525 (PulA) [QQX95442.1]
CBM48+GH13
  IT777_01650 (GlgX) [QQX96539.1]
  IT777_01645 (GlgB) [QQX96538.1]
CBM50
  IT777_12500 (LysM) [QQX98506.1]
  IT777_03925 [QQX96962.1]
  IT777_04955 (NlpD) [QQX97149.1]
  IT777_09200 (MepM) [QQX97903.1]